Reactions with no subsystem in Barnesiella intestinihominis ERR2230085
Subsystem of AGORA2 Barnesiella intestinihominis ERR2230085, a genome-scale metabolic model of Barnesiella intestinihominis ERR2230085, version 2.01. It holds 12 reactions and 3 genes.

1. ATP synthase (four protons for one ATP), periplasmatic
   ADP [cytosol] + 4 H+ [periplasm] + phosphate [cytosol] => ATP [cytosol] + H2O [cytosol] + 3 H+ [cytosol]

2. cytochrome oxidase bd (ubiquinol-8: 2 protons), periplasmatic
   2 H+ [cytosol] + 0.5 O2 [cytosol] + Ubiquinol-8 [cytosol] => H2O [cytosol] + 2 H+ [periplasm] + Ubiquinone-8 [cytosol]

3. hydrogenase (ubiquinone-8: 2 protons), periplasmatic
   Hydrogen [cytosol] + 2 H+ [cytosol] + Ubiquinone-8 [cytosol] => 2 H+ [periplasm] + Ubiquinol-8 [cytosol]

4. Hydrogenase (Demethylmenaquinone-8: 2 protons), EC 1.12.99.6
   2-Demethylmenaquinone 8 + Hydrogen => 2-Demethylmenaquinol 8  (cytosol)
   Genes: ERR2230085.contigs.RAST.CDS.147 and ERR2230085.contigs.RAST.CDS.146

5. NADH dehydrogenase (ubiquinone-8 ), EC 1.6.5.3
   H+ + NADH + Ubiquinone-8 => NAD+ + Ubiquinol-8  (cytosol)
   Genes: ERR2230085.contigs.RAST.CDS.2179

6. NADH dehydrogenase (ubiquinone-8 & 3.5 protons), periplasmatic
   4.5 H+ [cytosol] + NADH [cytosol] + Ubiquinone-8 [cytosol] => 3.5 H+ [periplasm] + NAD+ [cytosol] + Ubiquinol-8 [cytosol]

7. NADH dehydrogenase (demethylmenaquinone-8 & 0 protons), EC 1.6.5.3
   2-Demethylmenaquinone 8 + H+ + NADH => 2-Demethylmenaquinol 8 + NAD+  (cytosol)
   Genes: ERR2230085.contigs.RAST.CDS.2179

8. Nitrate reductase (Ubiquinol-8), periplasmatic
   2 H+ [cytosol] + Nitrate [cytosol] + Ubiquinol-8 [cytosol] => H2O [cytosol] + 2 H+ [periplasm] + Nitrite [cytosol] + Ubiquinone-8 [cytosol]

9. cytochrome oxidase bd (menaquinol-8: 2 protons), periplasmatic
   2 H+ [cytosol] + Menaquinol 8 [cytosol] + 0.5 O2 [cytosol] => H2O [cytosol] + 2 H+ [periplasm] + Menaquinone 8 [cytosol]

10. Hydrogenase (menaquinone8: 2 protons), periplasmatic
   Hydrogen [cytosol] + 2 H+ [cytosol] + Menaquinone 8 [cytosol] => 2 H+ [periplasm] + Menaquinol 8 [cytosol]

11. NADH dehydrogenase (menaquinone-8 & 0 protons), EC 1.6.5.3
   H+ + Menaquinone 8 + NADH => Menaquinol 8 + NAD+  (cytosol)
   Genes: ERR2230085.contigs.RAST.CDS.2179

12. bio1
   0.0030965 10-Formyltetrahydrofolate + 0.0030965 2-Demethylmenaquinone 8 + 0.0030965 5-Methyltetrahydrofolate + 0.0030965 acyl carrier protein + 0.025011 Peptidoglycan polymer (n subunits) + 0.0030965 Adenosylcobalamin + 0.42793 L-alanine + 0.0030965 S-Adenosyl-L-methionine + 0.2467 L-arginine + 0.20083 L-asparagine + 0.20083 L-aspartate + 40.1102 ATP + 0.0030965 calcium(2+) + 0.0030965 Chloride + 0.010648 cardiolipin (tetraoctadecanoyl, n-C18:0) + 0.010648 cardiolipin (14-methyl-hexadecanoyl, anteiso-C17) + 0.010648 cardiolipin (15-methyl-hexadecanoyl, iso-C17) + 0.0030965 CoA + 0.0030965 Co2+ + 0.025011 core oligosaccharide lipid A + 0.084104 CTP + 0.0030965 Cu2+ + 0.076147 L-cysteine + 0.018072 dATP + 0.013971 dCTP + 0.013971 dGTP + DNA replication + 0.02504 dTDP-L-rhamnose + 0.018072 dTTP + 0.0030965 FAD + 0.0030965 Fe2+ + 0.0030965 Fe3+ + 0.21909 L-glutamine + 0.21909 L-glutamate + 0.50987 Glycine + 0.0030965 Reduced glutathione + 0.13541 GTP + 35.5403 H2O + 0.079264 L-histidine + 0.2418 L-isoleucine + 0.0030965 potassium + 0.02504 KDO(2)-lipid IV(A) with laurate + 0.37539 L-leucine + 0.28544 L-lysine + 0.1278 L-methionine + 0.0030965 magnesium + 0.0030965 Mn2+ + 0.0030965 Menaquinone 8 + 0.0030965 NAD+ + 0.0030965 NADP+ + 0.010648 phosphatidylethanolamine (dioctadecanoyl, n-C18:0) + 0.010648 Phosphatidylethanolamine (14-methyl-hexadecanoyl, anteiso-C17) + 0.010648 Phosphatidylethanolamine (15-methyl-hexadecanoyl, iso-C17) + 0.010648 Phosphatidylglycerol (dioctadecanoyl, n-C18:0) + 0.010648 Phosphatidylglycerol (14-methyl-hexadecanoyl, anteiso-C17) + 0.010648 Phosphatidylglycerol (15-methyl-hexadecanoyl, iso-C17) + 0.15452 L-phenylalanine + 0.0030965 Protoheme + 0.18435 L-proline + Protein biosynthesis + 0.0030965 Putrescine + 0.0030965 Pyridoxal 5-phosphate + 0.0030965 Ubiquinone-8 + 0.0030965 Riboflavin + RNA transcription + 0.17946 L-serine + 0.0030965 Siroheme + 0.0030965 sulfate + 0.0030965 Spermidine + 0.0030965 5,6,7,8-Tetrahydrofolate + 0.0030965 Thiamine diphosphate + 0.21107 L-threonine + 0.047202 L-tryptophan + 0.12068 L-tyrosine + 0.025011 Undecaprenyl diphosphate + 0.090832 UTP + 0.35223 L-valine + 0.0030965 Zinc => 0.025011 Peptidoglycan polymer (n-1 subunits) + 40 ADP + 0.0030965 apoprotein + Produced biomass + 0.0030965 Cobinamide + 0.0030965 5,6-Dimethylbenzimidazole + 40 H+ + 39.9969 phosphate + 0.48461 Diphosphate  (cytosol)

Genes: ERR2230085.contigs.RAST.CDS.147, ERR2230085.contigs.RAST.CDS.146, ERR2230085.contigs.RAST.CDS.2179